Organism: Brassica rapa
Source: PlantRegMap (part 4 of 6)

Genes with the motif in their promoter, continued:
LOC103852019, LOC103852028, LOC103852032, LOC103852039, LOC103852044, LOC103852045, LOC103852047, LOC103852049, LOC103852050, LOC103852051, LOC103852054, LOC103852055, LOC103852057, LOC103852058, LOC103852065, LOC103852066, LOC103852067, LOC103852069, LOC103852070, LOC103852071, LOC103852074, LOC103852077, LOC103852085, LOC103852087, LOC103852088,
LOC103852091, LOC103852092, LOC103852094, LOC103852105, LOC103852113, LOC103852117, LOC103852118, LOC103852119, LOC103852136, LOC103852138, LOC103852146, LOC103852147, LOC103852155, LOC103852176, LOC103852179, LOC103852183, LOC103852185, LOC103852205, LOC103852207, LOC103852214, LOC103852216, LOC103852218, LOC103852219, LOC103852220, LOC103852222,
LOC103852232, LOC103852248, LOC103852264, LOC103852268, LOC103852274, LOC103852285, LOC103852287, LOC103852288, LOC103852293, LOC103852302, LOC103852311, LOC103852315, LOC103852318, LOC103852319, LOC103852324, LOC103852327, LOC103852328, LOC103852360, LOC103852364, LOC103852365, LOC103852374, LOC103852377, LOC103852379, LOC103852382, LOC103852384,
LOC103852397, LOC103852405, LOC103852406, LOC103852407, LOC103852414, LOC103852415, LOC103852416, LOC103852417, LOC103852421, LOC103852426, LOC103852430, LOC103852440, LOC103852447, LOC103852455, LOC103852464, LOC103852465, LOC103852467, LOC103852473, LOC103852477, LOC103852485, LOC103852488, LOC103852492, LOC103852496, LOC103852500, LOC103852505,
LOC103852516, LOC103852519, LOC103852530, LOC103852535, LOC103852544, LOC103852549, LOC103852551, LOC103852552, LOC103852561, LOC103852567, LOC103852568, LOC103852574, LOC103852575, LOC103852579, LOC103852586, LOC103852588, LOC103852592, LOC103852602, LOC103852603, LOC103852604, LOC103852605, LOC103852606, LOC103852607, LOC103852621, LOC103852628,
LOC103852633, LOC103852636, LOC103852639, LOC103852645, LOC103852648, LOC103852649, LOC103852651, LOC103852653, LOC103852654, LOC103852657, LOC103852660, LOC103852662, LOC103852674, LOC103852680, LOC103852682, LOC103852691, LOC103852695, LOC103852714, LOC103852716, LOC103852718, LOC103852722, LOC103852729, LOC103852730, LOC103852733, LOC103852734,
LOC103852737, LOC103852738, LOC103852744, LOC103852747, LOC103852749, LOC103852768, LOC103852773, LOC103852778, LOC103852779, LOC103852781, LOC103852783, LOC103852785, LOC103852788, LOC103852789, LOC103852792, LOC103852794, LOC103852795, LOC103852796, LOC103852805, LOC103852812, LOC103852815, LOC103852830, LOC103852831, LOC103852832, LOC103852833,
LOC103852836, LOC103852843, LOC103852845, LOC103852849, LOC103852855, LOC103852862, LOC103852863, LOC103852869, LOC103852873, LOC103852875, LOC103852882, LOC103852884, LOC103852892, LOC103852897, LOC103852899, LOC103852908, LOC103852910, LOC103852918, LOC103852919, LOC103852920, LOC103852924, LOC103852933, LOC103852946, LOC103852947, LOC103852948,
LOC103852959, LOC103852961, LOC103852962, LOC103852965, LOC103852978, LOC103852991, LOC103852995, LOC103852999, LOC103853005, LOC103853008, LOC103853009, LOC103853011, LOC103853014, LOC103853017, LOC103853022, LOC103853025, LOC103853026, LOC103853027, LOC103853029, LOC103853035, LOC103853048, LOC103853053, LOC103853058, LOC103853066, LOC103853067,
LOC103853076, LOC103853085, LOC103853087, LOC103853090, LOC103853091, LOC103853093, LOC103853104, LOC103853106, LOC103853109, LOC103853115, LOC103853127, LOC103853132, LOC103853151, LOC103853154, LOC103853161, LOC103853166, LOC103853168, LOC103853172, LOC103853173, LOC103853178, LOC103853180, LOC103853183, LOC103853188, LOC103853198, LOC103853201,
LOC103853202, LOC103853203, LOC103853205, LOC103853206, LOC103853211, LOC103853212, LOC103853218, LOC103853224, LOC103853226, LOC103853227, LOC103853228, LOC103853229, LOC103853230, LOC103853231, LOC103853232, LOC103853235, LOC103853243, LOC103853248, LOC103853257, LOC103853260, LOC103853266, LOC103853272, LOC103853276, LOC103853282, LOC103853284,
LOC103853288, LOC103853289, LOC103853291, LOC103853292, LOC103853305, LOC103853307, LOC103853309, LOC103853310, LOC103853318, LOC103853323, LOC103853330, LOC103853335, LOC103853338, LOC103853354, LOC103853369, LOC103853399, LOC103853408, LOC103853412, LOC103853428, LOC103853430, LOC103853434, LOC103853435, LOC103853448, LOC103853454, LOC103853456,
LOC103853457, LOC103853464, LOC103853470, LOC103853478, LOC103853480, LOC103853484, LOC103853485, LOC103853486, LOC103853495, LOC103853500, LOC103853501, LOC103853505, LOC103853509, LOC103853515, LOC103853520, LOC103853523, LOC103853535, LOC103853538, LOC103853542, LOC103853548, LOC103853551, LOC103853552, LOC103853553, LOC103853564, LOC103853565,
LOC103853566, LOC103853570, LOC103853578, LOC103853579, LOC103853580, LOC103853585, LOC103853593, LOC103853595, LOC103853597, LOC103853600, LOC103853602, LOC103853612, LOC103853626, LOC103853629, LOC103853632, LOC103853635, LOC103853645, LOC103853647, LOC103853650, LOC103853653, LOC103853657, LOC103853659, LOC103853667, LOC103853670, LOC103853675,
LOC103853676, LOC103853678, LOC103853680, LOC103853684, LOC103853687, LOC103853692, LOC103853698, LOC103853702, LOC103853703, LOC103853710, LOC103853712, LOC103853714, LOC103853730, LOC103853731, LOC103853735, LOC103853738, LOC103853740, LOC103853749, LOC103853751, LOC103853756, LOC103853757, LOC103853759, LOC103853767, LOC103853773, LOC103853774,
LOC103853780, LOC103853786, LOC103853789, LOC103853790, LOC103853792, LOC103853793, LOC103853796, LOC103853799, LOC103853801, LOC103853807, LOC103853813, LOC103853815, LOC103853818, LOC103853819, LOC103853820, LOC103853827, LOC103853828, LOC103853830, LOC103853832, LOC103853833, LOC103853834, LOC103853844, LOC103853846, LOC103853847, LOC103853851,
LOC103853853, LOC103853861, LOC103853865, LOC103853866, LOC103853867, LOC103853873, LOC103853876, LOC103853878, LOC103853880, LOC103853884, LOC103853887, LOC103853894, LOC103853895, LOC103853899, LOC103853900, LOC103853902, LOC103853903, LOC103853923, LOC103853927, LOC103853933, LOC103853937, LOC103853942, LOC103853944, LOC103853952, LOC103853956,
LOC103853959, LOC103853961, LOC103853962, LOC103853963, LOC103853965, LOC103853971, LOC103853972, LOC103853975, LOC103853976, LOC103853978, LOC103853979, LOC103853983, LOC103853989, LOC103853990, LOC103853991, LOC103853996, LOC103854012, LOC103854018, LOC103854020, LOC103854022, LOC103854023, LOC103854029, LOC103854030, LOC103854037, LOC103854038,
LOC103854045, LOC103854048, LOC103854049, LOC103854050, LOC103854063, LOC103854066, LOC103854070, LOC103854071, LOC103854075, LOC103854076, LOC103854079, LOC103854082, LOC103854084, LOC103854088, LOC103854089, LOC103854091, LOC103854093, LOC103854101, LOC103854103, LOC103854107, LOC103854112, LOC103854115, LOC103854122, LOC103854129, LOC103854130,
LOC103854132, LOC103854140, LOC103854141, LOC103854142, LOC103854144, LOC103854155, LOC103854168, LOC103854170, LOC103854174, LOC103854177, LOC103854180, LOC103854186, LOC103854187, LOC103854203, LOC103854206, LOC103854212, LOC103854216, LOC103854217, LOC103854219, LOC103854221, LOC103854223, LOC103854224, LOC103854231, LOC103854240, LOC103854255,
LOC103854261, LOC103854262, LOC103854263, LOC103854267, LOC103854268, LOC103854275, LOC103854283, LOC103854287, LOC103854292, LOC103854295, LOC103854299, LOC103854304, LOC103854308, LOC103854315, LOC103854317, LOC103854318, LOC103854327, LOC103854339, LOC103854344, LOC103854347, LOC103854349, LOC103854364, LOC103854365, LOC103854372, LOC103854379,
LOC103854380, LOC103854388, LOC103854389, LOC103854391, LOC103854393, LOC103854396, LOC103854397, LOC103854399, LOC103854402, LOC103854404, LOC103854417, LOC103854418, LOC103854427, LOC103854437, LOC103854439, LOC103854442, LOC103854444, LOC103854447, LOC103854450, LOC103854451, LOC103854453, LOC103854455, LOC103854456, LOC103854464, LOC103854468,
LOC103854475, LOC103854483, LOC103854484, LOC103854493, LOC103854494, LOC103854499, LOC103854504, LOC103854513, LOC103854514, LOC103854519, LOC103854520, LOC103854521, LOC103854529, LOC103854537, LOC103854542, LOC103854547, LOC103854551, LOC103854552, LOC103854553, LOC103854560, LOC103854562, LOC103854565, LOC103854571, LOC103854574, LOC103854579,
LOC103854580, LOC103854585, LOC103854586, LOC103854587, LOC103854589, LOC103854609, LOC103854611, LOC103854618, LOC103854623, LOC103854624, LOC103854626, LOC103854628, LOC103854633, LOC103854635, LOC103854640, LOC103854646, LOC103854647, LOC103854649, LOC103854651, LOC103854652, LOC103854653, LOC103854655, LOC103854662, LOC103854663, LOC103854670,
LOC103854681, LOC103854682, LOC103854684, LOC103854685, LOC103854686, LOC103854687, LOC103854690, LOC103854704, LOC103854706, LOC103854726, LOC103854739, LOC103854745, LOC103854750, LOC103854759, LOC103854763, LOC103854768, LOC103854770, LOC103854774, LOC103854779, LOC103854780, LOC103854783, LOC103854788, LOC103854792, LOC103854793, LOC103854794,
LOC103854804, LOC103854821, LOC103854824, LOC103854850, LOC103854851, LOC103854857, LOC103854862, LOC103854863, LOC103854865, LOC103854875, LOC103854880, LOC103854881, LOC103854885, LOC103854891, LOC103854892, LOC103854901, LOC103854916, LOC103854919, LOC103854921, LOC103854923, LOC103854926, LOC103854928, LOC103854929, LOC103854931, LOC103854933,
LOC103854934, LOC103854939, LOC103854948, LOC103854953, LOC103854965, LOC103854967, LOC103854970, LOC103854974, LOC103854976, LOC103854983, LOC103854985, LOC103854986, LOC103854992, LOC103854993, LOC103854994, LOC103855002, LOC103855005, LOC103855006, LOC103855007, LOC103855009, LOC103855012, LOC103855015, LOC103855016, LOC103855017, LOC103855021,
LOC103855023, LOC103855029, LOC103855031, LOC103855033, LOC103855035, LOC103855038, LOC103855039, LOC103855041, LOC103855046, LOC103855047, LOC103855048, LOC103855053, LOC103855055, LOC103855057, LOC103855058, LOC103855068, LOC103855097, LOC103855100, LOC103855123, LOC103855124, LOC103855126, LOC103855133, LOC103855134, LOC103855136, LOC103855139,
LOC103855140, LOC103855147, LOC103855157, LOC103855160, LOC103855165, LOC103855172, LOC103855174, LOC103855181, LOC103855184, LOC103855194, LOC103855198, LOC103855200, LOC103855201, LOC103855208, LOC103855209, LOC103855217, LOC103855219, LOC103855223, LOC103855225, LOC103855237, LOC103855240, LOC103855243, LOC103855244, LOC103855246, LOC103855252,
LOC103855255, LOC103855256, LOC103855258, LOC103855260, LOC103855261, LOC103855262, LOC103855268, LOC103855270, LOC103855271, LOC103855280, LOC103855290, LOC103855291, LOC103855293, LOC103855295, LOC103855300, LOC103855302, LOC103855307, LOC103855308, LOC103855310, LOC103855312, LOC103855315, LOC103855320, LOC103855322, LOC103855333, LOC103855338,
LOC103855346, LOC103855349, LOC103855364, LOC103855375, LOC103855378, LOC103855385, LOC103855392, LOC103855395, LOC103855396, LOC103855398, LOC103855399, LOC103855401, LOC103855402, LOC103855404, LOC103855407, LOC103855408, LOC103855416, LOC103855423, LOC103855427, LOC103855432, LOC103855433, LOC103855437, LOC103855440, LOC103855442, LOC103855443,
LOC103855444, LOC103855445, LOC103855446, LOC103855448, LOC103855449, LOC103855451, LOC103855452, LOC103855454, LOC103855465, LOC103855467, LOC103855469, LOC103855471, LOC103855472, LOC103855474, LOC103855475, LOC103855483, LOC103855484, LOC103855488, LOC103855490, LOC103855496, LOC103855498, LOC103855507, LOC103855515, LOC103855523, LOC103855535,
LOC103855536, LOC103855538, LOC103855539, LOC103855549, LOC103855556, LOC103855563, LOC103855568, LOC103855574, LOC103855582, LOC103855591, LOC103855592, LOC103855594, LOC103855595, LOC103855597, LOC103855603, LOC103855604, LOC103855605, LOC103855606, LOC103855609, LOC103855611, LOC103855617, LOC103855618, LOC103855626, LOC103855627, LOC103855630,
LOC103855634, LOC103855640, LOC103855650, LOC103855651, LOC103855654, LOC103855658, LOC103855664, LOC103855665, LOC103855667, LOC103855679, LOC103855681, LOC103855683, LOC103855686, LOC103855689, LOC103855691, LOC103855693, LOC103855699, LOC103855703, LOC103855704, LOC103855705, LOC103855712, LOC103855719, LOC103855721, LOC103855724, LOC103855726,
LOC103855741, LOC103855742, LOC103855744, LOC103855746, LOC103855752, LOC103855759, LOC103855761, LOC103855762, LOC103855763, LOC103855779, LOC103855783, LOC103855786, LOC103855787, LOC103855788, LOC103855790, LOC103855793, LOC103855797, LOC103855809, LOC103855812, LOC103855815, LOC103855817, LOC103855818, LOC103855827, LOC103855828, LOC103855833,
LOC103855834, LOC103855837, LOC103855838, LOC103855839, LOC103855840, LOC103855844, LOC103855846, LOC103855852, LOC103855855, LOC103855860, LOC103855862, LOC103855867, LOC103855868, LOC103855870, LOC103855873, LOC103855883, LOC103855887, LOC103855889, LOC103855892, LOC103855893, LOC103855905, LOC103855908, LOC103855914, LOC103855917, LOC103855922,
LOC103855923, LOC103855934, LOC103855936, LOC103855937, LOC103855940, LOC103855941, LOC103855946, LOC103855951, LOC103855952, LOC103855959, LOC103855962, LOC103855974, LOC103855975, LOC103855977, LOC103855980, LOC103855981, LOC103855982, LOC103855990, LOC103855993, LOC103855998, LOC103855999, LOC103856000, LOC103856001, LOC103856002, LOC103856004,
LOC103856009, LOC103856024, LOC103856028, LOC103856031, LOC103856034, LOC103856036, LOC103856041, LOC103856047, LOC103856048, LOC103856054, LOC103856063, LOC103856069, LOC103856071, LOC103856075, LOC103856078, LOC103856079, LOC103856083, LOC103856084, LOC103856085, LOC103856089, LOC103856094, LOC103856104, LOC103856107, LOC103856108, LOC103856109,
LOC103856112, LOC103856118, LOC103856119, LOC103856130, LOC103856132, LOC103856137, LOC103856138, LOC103856142, LOC103856148, LOC103856157, LOC103856159, LOC103856160, LOC103856163, LOC103856168, LOC103856169, LOC103856171, LOC103856174, LOC103856179, LOC103856181, LOC103856188, LOC103856189, LOC103856200, LOC103856201, LOC103856203, LOC103856205,
LOC103856207, LOC103856208, LOC103856214, LOC103856215, LOC103856223, LOC103856228, LOC103856230, LOC103856231, LOC103856237, LOC103856238, LOC103856240, LOC103856243, LOC103856247, LOC103856248, LOC103856252, LOC103856260, LOC103856266, LOC103856268, LOC103856269, LOC103856271, LOC103856272, LOC103856273, LOC103856286, LOC103856291, LOC103856295,
LOC103856300, LOC103856305, LOC103856308, LOC103856315, LOC103856316, LOC103856320, LOC103856325, LOC103856329, LOC103856330, LOC103856335, LOC103856337, LOC103856343, LOC103856346, LOC103856347, LOC103856349, LOC103856355, LOC103856356, LOC103856359, LOC103856361, LOC103856362, LOC103856370, LOC103856371, LOC103856373, LOC103856376, LOC103856379,
LOC103856380, LOC103856381, LOC103856392, LOC103856394, LOC103856396, LOC103856397, LOC103856398, LOC103856399, LOC103856402, LOC103856403, LOC103856405, LOC103856406, LOC103856410, LOC103856420, LOC103856421, LOC103856425, LOC103856426, LOC103856434, LOC103856435, LOC103856437, LOC103856438, LOC103856443, LOC103856446, LOC103856447, LOC103856448,
LOC103856450, LOC103856452, LOC103856455, LOC103856461, LOC103856464, LOC103856466, LOC103856468, LOC103856470, LOC103856478, LOC103856479, LOC103856480, LOC103856481, LOC103856492, LOC103856493, LOC103856495, LOC103856497, LOC103856507, LOC103856510, LOC103856512, LOC103856521, LOC103856522, LOC103856527, LOC103856529, LOC103856530, LOC103856537,
LOC103856540, LOC103856541, LOC103856544, LOC103856547, LOC103856548, LOC103856549, LOC103856551, LOC103856582, LOC103856585, LOC103856592, LOC103856606, LOC103856607, LOC103856614, LOC103856618, LOC103856619, LOC103856620, LOC103856625, LOC103856626, LOC103856638, LOC103856643, LOC103856654, LOC103856666, LOC103856667, LOC103856673, LOC103856677,
LOC103856679, LOC103856683, LOC103856689, LOC103856690, LOC103856691, LOC103856692, LOC103856696, LOC103856701, LOC103856709, LOC103856713, LOC103856715, LOC103856717, LOC103856724, LOC103856729, LOC103856732, LOC103856735, LOC103856736, LOC103856737, LOC103856739, LOC103856743, LOC103856744, LOC103856748, LOC103856755, LOC103856756, LOC103856764,
LOC103856772, LOC103856779, LOC103856781, LOC103856788, LOC103856789, LOC103856791, LOC103856793, LOC103856802, LOC103856803, LOC103856810, LOC103856813, LOC103856850, LOC103856860, LOC103856865, LOC103856869, LOC103856873, LOC103856874, LOC103856877, LOC103856878, LOC103856881, LOC103856885, LOC103856886, LOC103856887, LOC103856888, LOC103856892,
LOC103856908, LOC103856911, LOC103856913, LOC103856916, LOC103856917, LOC103856920, LOC103856921, LOC103856922, LOC103856923, LOC103856924, LOC103856927, LOC103856932, LOC103856933, LOC103856939, LOC103856943, LOC103856944, LOC103856945, LOC103856946, LOC103856948, LOC103856950, LOC103856955, LOC103856958, LOC103856961, LOC103856962, LOC103856963,
LOC103856966, LOC103856969, LOC103856975, LOC103856977, LOC103856978, LOC103856979, LOC103856980, LOC103856982, LOC103856989, LOC103856991, LOC103856994, LOC103856995, LOC103857001, LOC103857004, LOC103857006, LOC103857012, LOC103857016, LOC103857020, LOC103857021, LOC103857026, LOC103857034, LOC103857035, LOC103857037, LOC103857039, LOC103857044,
LOC103857052, LOC103857059, LOC103857060, LOC103857062, LOC103857063, LOC103857074, LOC103857080, LOC103857081, LOC103857087, LOC103857088, LOC103857089, LOC103857094, LOC103857095, LOC103857100, LOC103857102, LOC103857106, LOC103857111, LOC103857112, LOC103857114, LOC103857117, LOC103857119, LOC103857125, LOC103857130, LOC103857133, LOC103857135,
LOC103857143, LOC103857147, LOC103857153, LOC103857157, LOC103857159, LOC103857163, LOC103857165, LOC103857169, LOC103857170, LOC103857171, LOC103857172, LOC103857173, LOC103857178, LOC103857179, LOC103857182, LOC103857184, LOC103857186, LOC103857194, LOC103857195, LOC103857196, LOC103857198, LOC103857205, LOC103857211, LOC103857216, LOC103857235,
LOC103857236, LOC103857239, LOC103857249, LOC103857253, LOC103857258, LOC103857261, LOC103857263, LOC103857266, LOC103857270, LOC103857275, LOC103857276, LOC103857285, LOC103857287, LOC103857290, LOC103857318, LOC103857324, LOC103857329, LOC103857335, LOC103857341, LOC103857345, LOC103857346, LOC103857347, LOC103857349, LOC103857350, LOC103857355,
LOC103857356, LOC103857360, LOC103857365, LOC103857368, LOC103857375, LOC103857377, LOC103857378, LOC103857383, LOC103857394, LOC103857396, LOC103857409, LOC103857414, LOC103857415, LOC103857416, LOC103857418, LOC103857421, LOC103857426, LOC103857427, LOC103857434, LOC103857436, LOC103857437, LOC103857438, LOC103857445, LOC103857446, LOC103857465,
LOC103857470, LOC103857478, LOC103857479, LOC103857482, LOC103857483, LOC103857484, LOC103857485, LOC103857487, LOC103857488, LOC103857489, LOC103857492, LOC103857493, LOC103857495, LOC103857507, LOC103857518, LOC103857520, LOC103857525, LOC103857526, LOC103857528, LOC103857533, LOC103857536, LOC103857540, LOC103857542, LOC103857546, LOC103857550,
LOC103857551, LOC103857558, LOC103857568, LOC103857571, LOC103857572, LOC103857573, LOC103857575, LOC103857581, LOC103857589, LOC103857592, LOC103857602, LOC103857620, LOC103857621, LOC103857622, LOC103857625, LOC103857629, LOC103857634, LOC103857636, LOC103857641, LOC103857643, LOC103857644, LOC103857653, LOC103857654, LOC103857655, LOC103857667,
LOC103857668, LOC103857669, LOC103857670, LOC103857673, LOC103857676, LOC103857678, LOC103857685, LOC103857689, LOC103857690, LOC103857693, LOC103857710, LOC103857711, LOC103857712, LOC103857714, LOC103857715, LOC103857721, LOC103857722, LOC103857728, LOC103857731, LOC103857739, LOC103857744, LOC103857745, LOC103857746, LOC103857747, LOC103857749,
LOC103857755, LOC103857756, LOC103857757, LOC103857758, LOC103857759, LOC103857764, LOC103857766, LOC103857768, LOC103857774, LOC103857775, LOC103857776, LOC103857777, LOC103857789, LOC103857794, LOC103857797, LOC103857802, LOC103857803, LOC103857812, LOC103857813, LOC103857815, LOC103857816, LOC103857824, LOC103857836, LOC103857837, LOC103857838,
LOC103857842, LOC103857850, LOC103857852, LOC103857860, LOC103857865, LOC103857873, LOC103857874, LOC103857875, LOC103857877, LOC103857885, LOC103857895, LOC103857899, LOC103857911, LOC103857919, LOC103857924, LOC103857927, LOC103857933, LOC103857935, LOC103857936, LOC103857941, LOC103857946, LOC103857951, LOC103857953, LOC103857966, LOC103857967,
LOC103857969, LOC103857970, LOC103857976, LOC103857977, LOC103857978, LOC103857982, LOC103857985, LOC103857986, LOC103857992, LOC103857993, LOC103857994, LOC103858000, LOC103858003, LOC103858004, LOC103858017, LOC103858019, LOC103858022, LOC103858024, LOC103858031, LOC103858032, LOC103858035, LOC103858047, LOC103858050, LOC103858063, LOC103858066,
LOC103858071, LOC103858072, LOC103858073, LOC103858074, LOC103858075, LOC103858076, LOC103858084, LOC103858086, LOC103858087, LOC103858091, LOC103858096, LOC103858099, LOC103858102, LOC103858103, LOC103858106, LOC103858107, LOC103858108, LOC103858112, LOC103858114, LOC103858116, LOC103858139, LOC103858142, LOC103858144, LOC103858146, LOC103858157,
LOC103858159, LOC103858161, LOC103858163, LOC103858169, LOC103858173, LOC103858175, LOC103858187, LOC103858188, LOC103858189, LOC103858192, LOC103858197, LOC103858198, LOC103858201, LOC103858203, LOC103858207, LOC103858210, LOC103858217, LOC103858219, LOC103858222, LOC103858225, LOC103858226, LOC103858228, LOC103858240, LOC103858241, LOC103858242,
LOC103858251, LOC103858253, LOC103858256, LOC103858260, LOC103858261, LOC103858263, LOC103858264, LOC103858268, LOC103858279, LOC103858281, LOC103858282, LOC103858287, LOC103858292, LOC103858294, LOC103858298, LOC103858303, LOC103858306, LOC103858311, LOC103858313, LOC103858314, LOC103858320, LOC103858323, LOC103858331, LOC103858337, LOC103858339,
LOC103858342, LOC103858343, LOC103858345, LOC103858346, LOC103858348, LOC103858355, LOC103858394, LOC103858395, LOC103858403, LOC103858404, LOC103858408, LOC103858415, LOC103858418, LOC103858421, LOC103858427, LOC103858428, LOC103858429, LOC103858439, LOC103858447, LOC103858449, LOC103858451, LOC103858455, LOC103858457, LOC103858463, LOC103858466,
LOC103858468, LOC103858477, LOC103858478, LOC103858482, LOC103858483, LOC103858484, LOC103858485, LOC103858492, LOC103858495, LOC103858497, LOC103858501, LOC103858502, LOC103858504, LOC103858508, LOC103858509, LOC103858511, LOC103858514, LOC103858520, LOC103858522, LOC103858526, LOC103858533, LOC103858546, LOC103858551, LOC103858552, LOC103858554,
LOC103858557, LOC103858561, LOC103858571, LOC103858572, LOC103858573, LOC103858574, LOC103858575, LOC103858577, LOC103858578, LOC103858581, LOC103858587, LOC103858588, LOC103858590, LOC103858598, LOC103858614, LOC103858615, LOC103858629, LOC103858630, LOC103858631, LOC103858632, LOC103858642, LOC103858645, LOC103858646, LOC103858648, LOC103858664,
LOC103858687, LOC103858694, LOC103858695, LOC103858696, LOC103858703, LOC103858706, LOC103858708, LOC103858710, LOC103858712, LOC103858714, LOC103858716, LOC103858727, LOC103858728, LOC103858730, LOC103858733, LOC103858747, LOC103858751, LOC103858756, LOC103858761, LOC103858777, LOC103858778, LOC103858780, LOC103858785, LOC103858793, LOC103858796,
LOC103858799, LOC103858800, LOC103858804, LOC103858809, LOC103858810, LOC103858816, LOC103858819, LOC103858826, LOC103858827, LOC103858828, LOC103858834, LOC103858836, LOC103858851, LOC103858852, LOC103858855, LOC103858856, LOC103858857, LOC103858862, LOC103858864, LOC103858867, LOC103858868, LOC103858871, LOC103858874, LOC103858875, LOC103858882,
LOC103858883, LOC103858885, LOC103858887, LOC103858889, LOC103858904, LOC103858905, LOC103858907, LOC103858908, LOC103858911, LOC103858914, LOC103858915, LOC103858922, LOC103858926, LOC103858927, LOC103858929, LOC103858933, LOC103858938, LOC103858940, LOC103858945, LOC103858948, LOC103858952, LOC103858961, LOC103858963, LOC103858964, LOC103858965,
LOC103858967, LOC103858969, LOC103858974, LOC103858975, LOC103858977, LOC103858978, LOC103858980, LOC103858981, LOC103858982, LOC103858984, LOC103858985, LOC103858988, LOC103858989, LOC103858992, LOC103858994, LOC103858998, LOC103859003, LOC103859012, LOC103859020, LOC103859022, LOC103859033, LOC103859035, LOC103859037, LOC103859038, LOC103859039,
LOC103859040, LOC103859042, LOC103859050, LOC103859058, LOC103859059, LOC103859062, LOC103859066, LOC103859073, LOC103859082, LOC103859083, LOC103859087, LOC103859088, LOC103859094, LOC103859095, LOC103859096, LOC103859097, LOC103859101, LOC103859105, LOC103859108, LOC103859111, LOC103859112, LOC103859116, LOC103859120, LOC103859124, LOC103859125,
LOC103859126, LOC103859132, LOC103859133, LOC103859134, LOC103859136, LOC103859140, LOC103859143, LOC103859147, LOC103859151, LOC103859155, LOC103859157, LOC103859158, LOC103859159, LOC103859161, LOC103859162, LOC103859163, LOC103859173, LOC103859175, LOC103859177, LOC103859178, LOC103859179, LOC103859180, LOC103859181, LOC103859183, LOC103859187,
LOC103859188, LOC103859189, LOC103859191, LOC103859192, LOC103859195, LOC103859197, LOC103859209, LOC103859218, LOC103859221, LOC103859223, LOC103859230, LOC103859233, LOC103859237, LOC103859239, LOC103859241, LOC103859247, LOC103859248, LOC103859249, LOC103859253, LOC103859255, LOC103859261, LOC103859271, LOC103859277, LOC103859278, LOC103859284,
LOC103859285, LOC103859293, LOC103859294, LOC103859296, LOC103859298, LOC103859303, LOC103859310, LOC103859315, LOC103859322, LOC103859325, LOC103859327, LOC103859328, LOC103859331, LOC103859332, LOC103859335, LOC103859338, LOC103859339, LOC103859351, LOC103859362, LOC103859364, LOC103859378, LOC103859379, LOC103859380, LOC103859381, LOC103859382,
LOC103859393, LOC103859400, LOC103859401, LOC103859402, LOC103859403, LOC103859407, LOC103859410, LOC103859411, LOC103859422, LOC103859423, LOC103859431, LOC103859439, LOC103859441, LOC103859442, LOC103859450, LOC103859456, LOC103859457, LOC103859460, LOC103859463, LOC103859471, LOC103859483, LOC103859485, LOC103859486, LOC103859487, LOC103859489,
LOC103859490, LOC103859494, LOC103859497, LOC103859500, LOC103859507, LOC103859511, LOC103859521, LOC103859524, LOC103859531, LOC103859533, LOC103859537, LOC103859542, LOC103859546, LOC103859548, LOC103859549, LOC103859550, LOC103859551, LOC103859557, LOC103859558, LOC103859559, LOC103859560, LOC103859570, LOC103859591, LOC103859592, LOC103859594,
LOC103859601, LOC103859605, LOC103859609, LOC103859615, LOC103859616, LOC103859617, LOC103859621, LOC103859623, LOC103859625, LOC103859634, LOC103859639, LOC103859646, LOC103859651, LOC103859659, LOC103859664, LOC103859665, LOC103859667, LOC103859673, LOC103859676, LOC103859678, LOC103859679, LOC103859680, LOC103859683, LOC103859684, LOC103859685,
LOC103859686, LOC103859687, LOC103859688, LOC103859689, LOC103859691, LOC103859692, LOC103859693, LOC103859694, LOC103859700, LOC103859702, LOC103859704, LOC103859705, LOC103859706, LOC103859707, LOC103859709, LOC103859714, LOC103859715, LOC103859719, LOC103859730, LOC103859741, LOC103859744, LOC103859747, LOC103859748, LOC103859749, LOC103859752

Regulon: LOC103830249 targets
